Integrated stress response (ISR) signaling pathway - Geomonas oryzisoli
KEGG pathway ger04156
Organism: Geomonas oryzisoli (Prokaryotes > Bacteria > Thermodesulfobacteriota > Geomonas)
Projected from a reference pathway through KEGG orthologs, so not all of it need apply to this organism.
Only part of this genome's gene assignments is listed here.
Class: Cellular Processes > Cell growth and death

Genes
* dnaK (KP004_16890): molecular chaperone DnaK [K04043]
* groL (KP004_17845): chaperonin GroEL [K04077; EC 5.6.1.7]
* htpG (KP004_08655): molecular chaperone HtpG [K04079]
* KP004_01590: tRNA-Ile [K14230]
* KP004_06315: tRNA-Met [K14230]
* KP004_08935: tRNA-Met [K14230]
* KP004_14625: tRNA-Met [K14230]
